Pathway: Vitamin B6 metabolism - Rhizobium sp. Kim5
KEGG pathway rhk00750
Organism: Rhizobium sp. Kim5 (Prokaryotes > Bacteria > Alphaproteobacteria > Rhizobium)
Projected from a reference pathway through KEGG orthologs, so not all of it need apply to this organism.
Class: Metabolism > Metabolism of cofactors and vitamins

## Pyridoxal phosphate biosynthesis, erythrose-4P => pyridoxal-P (module M00124, partly present)
1. D-Erythrose 4-phosphate <=> 4-Phospho-D-erythronate. Reaction R01825. No gene is listed for this step.
2. 4-Phospho-D-erythronate <=> 2-Oxo-3-hydroxy-4-phosphobutanoate. Reaction R04210. No gene is listed for this step.
3. 2-Oxo-3-hydroxy-4-phosphobutanoate <=> O-Phospho-4-hydroxy-L-threonine. O-Phospho-4-hydroxy-L-threonine + 2-Oxoglutarate <=> 2-Oxo-3-hydroxy-4-phosphobutanoate + L-Glutamate (R05085, EC 2.6.1.52). Catalysed by phosphoserine aminotransferase: serC (Kim5_CH03776).
4. O-Phospho-4-hydroxy-L-threonine => 2-Amino-3-oxo-4-phosphonooxybutyrate. O-Phospho-4-hydroxy-L-threonine + NAD+ <=> 2-Amino-3-oxo-4-phosphonooxybutyrate + NADH + H+ (R05681, EC 1.1.1.262). Catalysed by 4-hydroxythreonine-4-phosphate dehydrogenase: pdxA-2 (Kim5_PC00514), pdxA-1 (Kim5_CH01584).
5. 2-Amino-3-oxo-4-phosphonooxybutyrate => 3-Amino-2-oxopropyl phosphate. 2-Amino-3-oxo-4-phosphonooxybutyrate <=> 3-Amino-2-oxopropyl phosphate + CO2 (R07406, EC 1.1.1.262). Catalysed by 4-hydroxythreonine-4-phosphate dehydrogenase: pdxA-2, pdxA-1.
6. 3-Amino-2-oxopropyl phosphate => Pyridoxine phosphate. 3-Amino-2-oxopropyl phosphate + 1-Deoxy-D-xylulose 5-phosphate <=> Pyridoxine phosphate + Orthophosphate + 2 H2O (R05838, EC 2.6.99.2). Catalysed by pyridoxine 5-phosphate synthase: pdxJ (Kim5_CH02975).
7. Pyridoxine phosphate => Pyridoxal phosphate. Pyridoxine phosphate + Oxygen <=> Hydrogen peroxide + Pyridoxal phosphate (R00278, EC 1.4.3.5). Catalysed by pyridoxamine 5'-phosphate oxidase: pdxH (Kim5_CH01056).

## Further reactions
* O-Phospho-4-hydroxy-L-threonine => 4-Hydroxy-L-threonine. O-Phospho-4-hydroxy-L-threonine + H2O <=> 4-Hydroxy-L-threonine + Orthophosphate (R05086, EC 4.2.3.1). Catalysed by threonine synthase: thrC (Kim5_CH01102).
* Pyridoxine <=> Pyridoxal. Pyridoxine + NADP+ <=> Pyridoxal + NADPH + H+ (R01708, EC 1.1.1.65). Catalysed by pyridoxine 4-dehydrogenase: Kim5_CH00475, Kim5_PD00110, Kim5_PD00617.
* Pyridoxal => Pyridoxal phosphate. ATP + Pyridoxal <=> ADP + Pyridoxal phosphate (R00174, EC 2.7.1.35). Catalysed by pyridoxine kinase: pdxY (Kim5_CH04469).
* Pyridoxine <=> Pyridoxal. Pyridoxine + Oxygen <=> Pyridoxal + Hydrogen peroxide (R01711, EC 1.4.3.5). Catalysed by pyridoxamine 5'-phosphate oxidase: pdxH.
* Pyridoxine => Pyridoxine phosphate. ATP + Pyridoxine <=> ADP + Pyridoxine phosphate (R01909, EC 2.7.1.35). Catalysed by pyridoxine kinase: pdxY.
* Pyridoxamine phosphate => Pyridoxal phosphate. Pyridoxamine phosphate + H2O + Oxygen <=> Pyridoxal phosphate + Ammonia + Hydrogen peroxide (R00277, EC 1.4.3.5). Catalysed by pyridoxamine 5'-phosphate oxidase: pdxH.
* Pyridoxamine <=> Pyridoxal. Pyridoxamine + H2O + Oxygen <=> Pyridoxal + Ammonia + Hydrogen peroxide (R01710, EC 1.4.3.5). Catalysed by pyridoxamine 5'-phosphate oxidase: pdxH.
* Pyridoxamine => Pyridoxamine phosphate. ATP + Pyridoxamine <=> ADP + Pyridoxamine phosphate (R02493, EC 2.7.1.35). Catalysed by pyridoxine kinase: pdxY.
